Polypeptide chain elongation in Solibaculum mannosilyticum

Class: Protein biosynthesis. Proteins placed by automatic annotation (unreviewed entries).

Other members. Genes: efp (C12CBH8_09000, A0A7I8D0F1)
